Organism: Candidatus Paraburkholderia kirkii UZHbot1. Proteins placed by automatic annotation (unreviewed entries).

Member: apolipoprotein N-acyltransferase (EC 2.3.1.269). Genes: lnt (BKIR_c10_6225, G4M2H6)
  N-terminal S-1,2-diacyl-sn-glyceryl-L-cysteinyl-[lipoprotein] + a glycerophospholipid = N-acyl-S-1,2-diacyl-sn-glyceryl-L-cysteinyl-[lipoprotein] + a 2-acyl-sn-glycero-3-phospholipid + H(+) [RHEA:48228]

Pathway: lipoprotein biosynthesis (N-acyl transfer) (protein modification) in Candidatus Paraburkholderia kirkii UZHbot1.
